283686.18 (emmamglass/ProbioticsAndWomensHealth): alpha-Linolenic acid metabolism
Organism: Kosakonia radicincitans
3 reactions and 2 genes.
The model file names no subsystems; reactions are grouped by the subsystem or pathway that their identifiers have in BiGG, VMH, KEGG or MetaCyc, so a group may be only a fragment of its pathway.
Gene identifiers with a prefix, such as krd:A3780_16165, appear to be sequence matches in KEGG and can belong to other species.

reaction | equation | compartment | EC | gene rule | PMID
rxn07689_c: rxn07689 | (+)-7-Isojasmonic acid CoA + Acetyl-CoA <-> 3-Oxo-OPC4-CoA + CoA | cytosol | 2.3.1.16 | krd:A3780_16165 or krd:A3780_25805 | -
rxn07681_c: rxn07681 | OPC6-CoA + Acetyl-CoA <-> 3-Oxo-OPC8-CoA + CoA | cytosol | 2.3.1.16 | krd:A3780_16165 or krd:A3780_25805 | -
rxn07685_c: rxn07685 | OPC4-CoA + Acetyl-CoA <-> 3-Oxo-OPC6-CoA + CoA | cytosol | 2.3.1.16 | krd:A3780_16165 or krd:A3780_25805 | -